CTP biosynthesis via salvage pathway in Candida tropicalis MYA-3404

Class: Pyrimidine metabolism. Proteins placed by automatic annotation (unreviewed entries).

Sub-pathway: CTP from cytidine
Step 1 of 3: uridine/cytidine kinase (EC 2.7.1.48). Genes: CTRG_02324 (C5MA12)
  uridine + ATP = UMP + ADP + H(+) [RHEA:16825]
  cytidine + ATP = CMP + ADP + H(+) [RHEA:24674]
